5-phospho-alpha-D-ribose 1-diphosphate biosynthesis in Solibaculum mannosilyticum

Class: Metabolic intermediate biosynthesis. Proteins placed by automatic annotation (unreviewed entries).

Sub-pathway: 5-phospho-alpha-D-ribose 1-diphosphate from D-ribose 5-phosphate (route I)
Step 1 of 1: ribose-phosphate diphosphokinase (EC 2.7.6.1). Genes: prsA (C12CBH8_01170, A0A7I8CYD3)
  D-ribose 5-phosphate + ATP = 5-phospho-alpha-D-ribose 1-diphosphate + AMP + H(+) [RHEA:15609]
